Pathway: Inositol phosphate metabolism - Pseudomonas brassicacearum subsp. brassicacearum NFM421
KEGG pathway pba00562
Organism: Pseudomonas brassicacearum subsp. brassicacearum NFM421 (Prokaryotes > Bacteria > other Gammaproteobacteria > Pseudomonas)
Projected from a reference pathway through KEGG orthologs, so not all of it need apply to this organism.
Class: Metabolism > Carbohydrate metabolism

Reactions
* 1D-myo-Inositol 3-phosphate => myo-Inositol. 1D-myo-Inositol 3-phosphate + H2O <=> myo-Inositol + Orthophosphate (R01187, EC 3.1.3.25). Catalysed by myo-inositol-1(or 4)-monophosphatase: PSEBR_a921.
* Inositol 1-phosphate => myo-Inositol. Inositol 1-phosphate + H2O <=> myo-Inositol + Orthophosphate (R01185, EC 3.1.3.25). Catalysed by myo-inositol-1(or 4)-monophosphatase: PSEBR_a921.
* myo-Inositol <=> 2,4,6/3,5-Pentahydroxycyclohexanone. myo-Inositol + NAD+ <=> 2,4,6/3,5-Pentahydroxycyclohexanone + NADH + H+ (R01183, EC 1.1.1.18). Catalysed by myo-inositol 2-dehydrogenase / D-chiro-inositol 1-dehydrogenase: PSEBR_a2231, PSEBR_a3350.
* 2,4,6/3,5-Pentahydroxycyclohexanone <=> 3D-3,5/4-Trihydroxycyclohexane-1,2-dione. 2,4,6/3,5-Pentahydroxycyclohexanone <=> 3D-3,5/4-Trihydroxycyclohexane-1,2-dione + H2O (R02782, EC 4.2.1.44). Catalysed by inosose dehydratase: conserved hypothetical protein (PSEBR_a2695), PSEBR_a3355.
* 3D-3,5/4-Trihydroxycyclohexane-1,2-dione => 5-Deoxy-D-glucuronate. 3D-3,5/4-Trihydroxycyclohexane-1,2-dione + H2O <=> 5-Deoxy-D-glucuronate (R08603, EC 3.7.1.22). Catalysed by 3D-(3,5/4)-trihydroxycyclohexane-1,2-dione acylhydrolase (decyclizing): PSEBR_a3351.
* 5-Deoxy-D-glucuronate <=> 2-Deoxy-5-keto-D-gluconic acid (R08503, EC 5.3.1.30). Catalysed by 5-deoxy-glucuronate isomerase: PSEBR_a3354.
* 2-Deoxy-5-keto-D-gluconic acid => 2-Deoxy-5-keto-D-gluconic acid 6-phosphate. 2-Deoxy-5-keto-D-gluconic acid + ATP <=> 2-Deoxy-5-keto-D-gluconic acid 6-phosphate + ADP (R05661, EC 2.7.1.92). Catalysed by 5-dehydro-2-deoxygluconokinase: PSEBR_a3356.
* 3-Oxopropanoate => Acetyl-CoA. 3-Oxopropanoate + CoA + NAD+ <=> Acetyl-CoA + CO2 + NADH + H+ (R00705, EC 1.2.1.18, 1.2.1.27). Catalysed by malonate-semialdehyde dehydrogenase (acetylating) / methylmalonate-semialdehyde dehydrogenase: PSEBR_a689, PSEBR_a681, PSEBR_a3353.
* 3-Oxopropanoate => Acetyl-CoA. 3-Oxopropanoate + CoA + NADP+ <=> Acetyl-CoA + CO2 + NADPH + H+ (R00706, EC 1.2.1.18). Catalysed by malonate-semialdehyde dehydrogenase (acetylating) / methylmalonate-semialdehyde dehydrogenase: PSEBR_a689, PSEBR_a681, PSEBR_a3353.
* Glycerone phosphate => D-Glyceraldehyde 3-phosphate. D-Glyceraldehyde 3-phosphate <=> Glycerone phosphate (R01015, EC 5.3.1.1). Catalysed by triosephosphate isomerase (TIM): Triose-phosphate isomerase (PSEBR_a776).
* myo-Inositol 4-phosphate => myo-Inositol. myo-Inositol 4-phosphate + H2O <=> myo-Inositol + Orthophosphate (R01186, EC 3.1.3.25). Catalysed by myo-inositol-1(or 4)-monophosphatase: PSEBR_a921.
* Phytic acid => D-myo-Inositol 1,2,4,5,6-pentakisphosphate. Phytic acid + H2O <=> D-myo-Inositol 1,2,4,5,6-pentakisphosphate + Orthophosphate (R03371, EC 3.1.3.8). Catalysed by 3-phytase: PSEBR_a2961.
* 1D-chiro-Inositol <=> 1-Keto-D-chiro-inositol. 1D-chiro-Inositol + NAD+ <=> 1-Keto-D-chiro-inositol + NADH + H+ (R09951, EC 1.1.1.369). Catalysed by myo-inositol 2-dehydrogenase / D-chiro-inositol 1-dehydrogenase: PSEBR_a2231, PSEBR_a3350.
* 1-Keto-D-chiro-inositol <=> 2,4,6/3,5-Pentahydroxycyclohexanone (R09952, EC 5.3.99.11). Catalysed by 2-keto-myo-inositol isomerase: PSEBR_a3352.
